# Aminoacyl-tRNA biosynthesis - Endosymbiont of unidentified scaly snail isolate Monju
KEGG pathway enm00970
Organism: Endosymbiont of unidentified scaly snail isolate Monju (Prokaryotes > Bacteria > other Gammaproteobacteria > unclassified Gammaproteobacteria)
Genes are placed on KEGG's reference pathway by orthology. The organism may not use every step.
Class: Genetic Information Processing > Translation

Reactions
  L-Tyrosine => L-Tyrosyl-tRNA(Tyr). ATP + L-Tyrosine + tRNA(Tyr) <=> AMP + Diphosphate + L-Tyrosyl-tRNA(Tyr) (R02918, EC 6.1.1.1). Catalysed by tyrosyl-tRNA synthetase: tyrS (EBS_2034).
  L-Alanine => L-Alanyl-tRNA. ATP + L-Alanine + tRNA(Ala) <=> AMP + Diphosphate + L-Alanyl-tRNA (R03038, EC 6.1.1.7). Catalysed by alanyl-tRNA synthetase: alaS (EBS_1420).
  L-Arginine => L-Arginyl-tRNA(Arg). ATP + L-Arginine + tRNA(Arg) <=> AMP + Diphosphate + L-Arginyl-tRNA(Arg) (R03646, EC 6.1.1.19). Catalysed by arginyl-tRNA synthetase: argS (EBS_2075).
  L-Asparaginyl-tRNA(Asn) => L-Aspartyl-tRNA(Asn). L-Asparaginyl-tRNA(Asn) + L-Glutamate + Orthophosphate + ADP <=> L-Aspartyl-tRNA(Asn) + L-Glutamine + ATP + H2O (R04212, EC 6.3.5.6). Catalysed by aspartyl-tRNA(Asn)/glutamyl-tRNA(Gln) amidotransferase subunit A: gatA (EBS_0149); aspartyl-tRNA(Asn)/glutamyl-tRNA(Gln) amidotransferase subunit B: gatB (EBS_0150); aspartyl-tRNA(Asn)/glutamyl-tRNA(Gln) amidotransferase subunit C: gatC (EBS_0148).
  L-Cysteine => L-Cysteinyl-tRNA(Cys). ATP + L-Cysteine + tRNA(Cys) <=> AMP + Diphosphate + L-Cysteinyl-tRNA(Cys) (R03650, EC 6.1.1.16). Catalysed by cysteinyl-tRNA synthetase: cysS (EBS_0837).
  L-Glutamine => Glutaminyl-tRNA. ATP + L-Glutamine + tRNA(Gln) <=> AMP + Diphosphate + Glutaminyl-tRNA (R03652, EC 6.1.1.18). Catalysed by glutaminyl-tRNA synthetase: glnS (EBS_1132).
  Glutaminyl-tRNA => L-Glutamyl-tRNA(Gln). Glutaminyl-tRNA + L-Glutamate + Orthophosphate + ADP <=> L-Glutamyl-tRNA(Gln) + L-Glutamine + ATP + H2O (R03905, EC 6.3.5.7). Catalysed by aspartyl-tRNA(Asn)/glutamyl-tRNA(Gln) amidotransferase subunit A: gatA; aspartyl-tRNA(Asn)/glutamyl-tRNA(Gln) amidotransferase subunit B: gatB; aspartyl-tRNA(Asn)/glutamyl-tRNA(Gln) amidotransferase subunit C: gatC.
  Glycine => Glycyl-tRNA(Gly). ATP + Glycine + tRNA(Gly) <=> AMP + Diphosphate + Glycyl-tRNA(Gly) (R03654, EC 6.1.1.14). Catalysed by glycyl-tRNA synthetase alpha chain: glyQ (EBS_0009); glycyl-tRNA synthetase beta chain: glyS (EBS_0008).
  L-Histidine => L-Histidyl-tRNA(His). ATP + L-Histidine + tRNA(His) <=> AMP + Diphosphate + L-Histidyl-tRNA(His) (R03655, EC 6.1.1.21). Catalysed by histidyl-tRNA synthetase: hisS (EBS_0977).
  L-Isoleucine => L-Isoleucyl-tRNA(Ile). ATP + L-Isoleucine + tRNA(Ile) <=> AMP + Diphosphate + L-Isoleucyl-tRNA(Ile) (R03656, EC 6.1.1.5). Catalysed by isoleucyl-tRNA synthetase: ileS (EBS_0572).
  L-Leucine => L-Leucyl-tRNA. ATP + L-Leucine + tRNA(Leu) <=> AMP + Diphosphate + L-Leucyl-tRNA (R03657, EC 6.1.1.4). Catalysed by leucyl-tRNA synthetase: leuS (EBS_2253).
  L-Lysine => L-Lysyl-tRNA. ATP + L-Lysine + tRNA(Lys) <=> AMP + Diphosphate + L-Lysyl-tRNA (R03658, EC 6.1.1.6). Catalysed by lysyl-tRNA synthetase, class II: lysS (EBS_1446).
  L-Methionine => L-Methionyl-tRNA. ATP + L-Methionine + tRNA(Met) <=> AMP + Diphosphate + L-Methionyl-tRNA (R03659, EC 6.1.1.10). Catalysed by methionyl-tRNA synthetase: metG (EBS_0501).
  L-Methionyl-tRNA + 10-Formyltetrahydrofolate <=> Tetrahydrofolate + N-Formylmethionyl-tRNA (R03940, EC 2.1.2.9). Catalysed by methionyl-tRNA formyltransferase: fmt (EBS_0109).
  L-Phenylalanine => L-Phenylalanyl-tRNA(Phe). ATP + L-Phenylalanine + tRNA(Phe) <=> AMP + Diphosphate + L-Phenylalanyl-tRNA(Phe) (R03660, EC 6.1.1.20). Catalysed by phenylalanyl-tRNA synthetase alpha chain: pheS (EBS_1297); phenylalanyl-tRNA synthetase beta chain: pheT (EBS_1296).
  L-Proline => L-Prolyl-tRNA(Pro). ATP + L-Proline + tRNA(Pro) <=> AMP + Diphosphate + L-Prolyl-tRNA(Pro) (R03661, EC 6.1.1.15). Catalysed by prolyl-tRNA synthetase: proS (EBS_0759).
  L-Serine => L-Seryl-tRNA(Ser). ATP + L-Serine + tRNA(Ser) <=> AMP + Diphosphate + L-Seryl-tRNA(Ser) (R03662, EC 6.1.1.11). Catalysed by seryl-tRNA synthetase: serS (EBS_1541).
  L-Threonine => L-Threonyl-tRNA(Thr). ATP + L-Threonine + tRNA(Thr) <=> AMP + Diphosphate + L-Threonyl-tRNA(Thr) (R03663, EC 6.1.1.3). Catalysed by threonyl-tRNA synthetase: thrS (EBS_1301).
  L-Tryptophan => L-Tryptophanyl-tRNA(Trp). ATP + L-Tryptophan + tRNA(Trp) <=> AMP + Diphosphate + L-Tryptophanyl-tRNA(Trp) (R03664, EC 6.1.1.2). Catalysed by tryptophanyl-tRNA synthetase: trpS (EBS_1245).
  L-Valine => L-Valyl-tRNA(Val). ATP + L-Valine + tRNA(Val) <=> AMP + Diphosphate + L-Valyl-tRNA(Val) (R03665, EC 6.1.1.9). Catalysed by valyl-tRNA synthetase: valS (EBS_0919).
  L-Aspartate => L-Aspartyl-tRNA(Asp). tRNA(Asp) + L-Aspartate + ATP <=> L-Aspartyl-tRNA(Asp) + Diphosphate + AMP (R05577, EC 6.1.1.12). Catalysed by aspartyl-tRNA synthetase: aspS (EBS_1672).
  L-Glutamate => L-Glutamyl-tRNA(Glu). tRNA(Glu) + L-Glutamate + ATP <=> L-Glutamyl-tRNA(Glu) + Diphosphate + AMP (R05578, EC 6.1.1.17). Catalysed by glutamyl-tRNA synthetase: gltX (EBS_1131).
  L-Serine => L-Seryl-tRNA(Sec). ATP + L-Serine + tRNA(Sec) <=> AMP + Diphosphate + L-Seryl-tRNA(Sec) (R08218, EC 6.1.1.11). Catalysed by seryl-tRNA synthetase: serS.

Other genes on the map
  EBS_t30: tRNA-Ala [K14218]
  EBS_t38: tRNA-Ala [K14218]
  EBS_t06: tRNA-Arg [K14219]
  EBS_t10: tRNA-Arg [K14219]
  EBS_t13: tRNA-Arg [K14219]
  EBS_t15: tRNA-Arg [K14219]
  EBS_t25: tRNA-Asn [K14220]
  EBS_t22: tRNA-Asp [K14221]
  EBS_t19: tRNA-Cys [K14222]
  EBS_t01: tRNA-Gln [K14223]
  EBS_t29: tRNA-Glu [K14224]
  EBS_t03: tRNA-Gly [K14225]
  EBS_t18: tRNA-Gly [K14225]
  EBS_t40: tRNA-Gly [K14225]
  EBS_t14: tRNA-His [K14226]
  EBS_t39: tRNA-Ile [K14227]
  EBS_t16: tRNA-Leu [K14228]
  EBS_t24: tRNA-Leu [K14228]
  EBS_t28: tRNA-Leu [K14228]
  EBS_t35: tRNA-Leu [K14228]
  EBS_t32: tRNA-Lys [K14229]
  EBS_t08: tRNA-Met [K14230]
  EBS_t27: tRNA-Met [K14230]
  EBS_t36: tRNA-Met [K14230]
  EBS_t41: tRNA-Phe [K14231]
  EBS_t09: tRNA-Pro [K14232]
  EBS_t12: tRNA-Pro [K14232]
  EBS_t21: tRNA-Pro [K14232]
  EBS_t11: tRNA-Ser [K14233]
  EBS_t17: tRNA-Ser [K14233]
  EBS_t26: tRNA-Ser [K14233]
  EBS_t33: tRNA-Ser [K14233]
  EBS_t04: tRNA-Thr [K14234]
  EBS_t34: tRNA-Thr [K14234]
  EBS_t37: tRNA-Thr [K14234]
  EBS_t05: tRNA-Trp [K14235]
  EBS_t02: tRNA-Tyr [K14236]
  EBS_t07: tRNA-Val [K14237]
  EBS_t20: tRNA-Val [K14237]
  EBS_t23: tRNA-Val [K14237]
